One subsystem of EMBL GEMs Acidipropionibacterium thoenii DSM 20276, a genome-scale metabolic model of Acidipropionibacterium thoenii DSM 20276: 15 reactions and 11 genes.
The model file names no subsystems; reactions are grouped by the subsystem or pathway that their identifiers have in BiGG, VMH, KEGG or MetaCyc, so a group may be only a fragment of its pathway.

- H+ + 2 Pyruvate -> (S)-2-Acetolactate + CO2 in the cytosol. Acetolactate synthase (EC 2.2.1.6), encoded by WP_027587296.1 and WP_051232597.1.
- (R)-2,3-Dihydroxy-3-methylbutanoate + NADP+ <-> (S)-2-Acetolactate + H+ + NADPH in the cytosol. Ketol-acid reductoisomerase (2,3-dihydroxy-3-methylbutanoate) (EC 1.1.1.86), encoded by WP_027587297.1.
- (R)-2,3-Dihydroxy-3-methylbutanoate -> 3-Methyl-2-oxobutanoate + H2O in the cytosol. Dihydroxy-acid dehydratase (2,3-dihydroxy-3-methylbutanoate) (EC 4.2.1.9), encoded by WP_084648454.1.
- 3-Methyl-2-oxobutanoate + Acetyl-CoA + H2O -> 3-Carboxy-3-hydroxy-4-methylpentanoate + CoA + H+ in the cytosol. 2-isopropylmalate synthase (EC 2.3.3.13), encoded by WP_027588328.1 or WP_036924919.1.
- 2-Isopropylmaleate + H2O <-> 3-Carboxy-3-hydroxy-4-methylpentanoate in the cytosol. 2-isopropylmalate hydratase (EC 4.2.1.33), encoded by WP_027587306.1 and WP_027587307.1.
- 2-Oxoglutarate + L-Valine <-> 3-Methyl-2-oxobutanoate + L-Glutamate in the cytosol. Valine transaminase (EC 2.6.1.6), encoded by WP_027587300.1.
- 2-Oxoglutarate + L-Isoleucine <-> (S)-3-Methyl-2-oxopentanoate + L-Glutamate in the cytosol. Isoleucine transaminase (EC 2.6.1.42), encoded by WP_027587300.1.
- 2-Oxoglutarate + L-Leucine <-> 4-Methyl-2-oxopentanoate + L-Glutamate in the cytosol. Leucine transaminase (EC 2.6.1.67), encoded by WP_027587300.1.
- 3-Carboxy-2-hydroxy-4-methylpentanoate + NAD+ -> 3-Carboxy-4-methyl-2-oxopentanoate + H+ + NADH in the cytosol. 3-isopropylmalate dehydrogenase (EC 1.1.1.85), encoded by WP_027587299.1.
- 3-Carboxy-4-methyl-2-oxopentanoate + H+ -> 4-Methyl-2-oxopentanoate + CO2 in the cytosol. 2-Oxo-4-methyl-3-carboxypentanoate decarboxylation (EC 1.1.1.85), spontaneous (no gene).
- 3-Carboxy-2-hydroxy-4-methylpentanoate <-> 2-Isopropylmaleate + H2O in the cytosol. 3-isopropylmalate dehydratase (EC 4.2.1.33), encoded by WP_027587306.1 and WP_027587307.1.
- L-Threonine -> 2-Oxobutanoate + Ammonium in the cytosol. L-threonine deaminase (EC 4.3.1.19), encoded by WP_027587717.1.
- 2-Oxobutanoate + H+ + Pyruvate -> (S)-2-Aceto-2-hydroxybutanoate + CO2 in the cytosol. 2-aceto-2-hydroxybutanoate synthase (EC 2.2.1.6), no gene assigned.
- (S)-2-Aceto-2-hydroxybutanoate + H+ + NADPH <-> (R)-2,3-Dihydroxy-3-methylpentanoate + NADP+ in the cytosol. Ketol-acid reductoisomerase (2-Acetolactate) (EC 1.1.1.86), encoded by WP_027587297.1.
- (R)-2,3-Dihydroxy-3-methylpentanoate -> (S)-3-Methyl-2-oxopentanoate + H2O in the cytosol. Dihydroxy-acid dehydratase (2,3-dihydroxy-3-methylpentanoate) (EC 4.2.1.9), encoded by WP_084648454.1.

Genes: WP_027587296.1, WP_051232597.1, WP_084648454.1, WP_027587300.1, WP_027587299.1, WP_027587306.1, WP_027587307.1, WP_027588328.1, WP_036924919.1, WP_027587297.1, WP_027587717.1

Subsystem: Valine, leucine, and isoleucine metabolism